Pathway: Lipoic acid metabolism - Leptospira mayottensis
KEGG pathway lmay00785
Organism: Leptospira mayottensis (Prokaryotes > Bacteria > Spirochaetota > Leptospira)
Derived from the reference map by orthology, which does not show that the pathway is active here.
Class: Metabolism > Metabolism of cofactors and vitamins

Pyruvate oxidation, pyruvate => acetyl-CoA (module M00307, complete in this genome):
(1) Pyruvate + Thiamin diphosphate => 2-(alpha-Hydroxyethyl)thiamine diphosphate. Pyruvate + Thiamin diphosphate <=> 2-(alpha-Hydroxyethyl)thiamine diphosphate + CO2 (R00014, EC 1.2.4.1). Catalysed by pyruvate dehydrogenase E1 component subunit alpha: pdhA (DPV73_13180); pyruvate dehydrogenase E1 component subunit beta: DPV73_13175.
(2) 2-(alpha-Hydroxyethyl)thiamine diphosphate + Enzyme N6-(lipoyl)lysine <=> [Dihydrolipoyllysine-residue acetyltransferase] S-acetyldihydrolipoyllysine + Thiamin diphosphate (R03270, EC 1.2.4.1). Catalysed by pyruvate dehydrogenase E1 component subunit alpha: pdhA; pyruvate dehydrogenase E1 component subunit beta: DPV73_13175.
(3) [Dihydrolipoyllysine-residue acetyltransferase] S-acetyldihydrolipoyllysine => Acetyl-CoA + Enzyme N6-(dihydrolipoyl)lysine. Acetyl-CoA + Enzyme N6-(dihydrolipoyl)lysine <=> CoA + [Dihydrolipoyllysine-residue acetyltransferase] S-acetyldihydrolipoyllysine (R02569, EC 2.3.1.12). Catalysed by pyruvate dehydrogenase E2 component (dihydrolipoyllysine-residue acetyltransferase): DPV73_13170.
  Alternative to steps 1-3: Pyruvate => Acetyl-CoA. Pyruvate + CoA + NAD+ <=> Acetyl-CoA + CO2 + NADH + H+ (R00209, EC 1.2.1.104). Catalysed by pyruvate dehydrogenase E1 component subunit alpha: pdhA; pyruvate dehydrogenase E1 component subunit beta: DPV73_13175; dihydrolipoyl dehydrogenase: lpdA (DPV73_11120), lpdA (DPV73_17140); pyruvate dehydrogenase E2 component (dihydrolipoyllysine-residue acetyltransferase): DPV73_13170.
(4) Enzyme N6-(dihydrolipoyl)lysine <=> Enzyme N6-(lipoyl)lysine. Enzyme N6-(dihydrolipoyl)lysine + NAD+ <=> Enzyme N6-(lipoyl)lysine + NADH + H+ (R07618, EC 1.8.1.4). Catalysed by dihydrolipoyl dehydrogenase: lpdA.

Lipoic acid biosynthesis, plants and bacteria, octanoyl-ACP => dihydrolipoyl-E2/H (module M00881, complete in this genome):
(1) Octanoyl-[acp] => [Lipoyl-carrier protein E2]-N6-octanoyl-L-lysine. Octanoyl-[acp] + Lipoyl-carrier protein E2 <=> [Lipoyl-carrier protein E2]-N6-octanoyl-L-lysine + Acyl-carrier protein (R12427, EC 2.3.1.181). Catalysed by lipoyl(octanoyl) transferase: lipB (DPV73_15430).
(2) [Lipoyl-carrier protein E2]-N6-octanoyl-L-lysine => Enzyme N6-(dihydrolipoyl)lysine. [Lipoyl-carrier protein E2]-N6-octanoyl-L-lysine + [Fe-S] cluster scaffold protein carrying a [4Fe-4S]2+ cluster + 2 S-Adenosyl-L-methionine + 2 Reduced [2Fe-2S] ferredoxin + 8 H+ <=> Enzyme N6-(dihydrolipoyl)lysine + [Fe-S] cluster scaffold protein + 2 Hydrogen sulfide + 4 Fe2+ + 2 L-Methionine + 2 5'-Deoxyadenosine + 2 Oxidized [2Fe-2S] ferredoxin (R12423, EC 2.8.1.8). Catalysed by lipoyl synthase: lipA (DPV73_14380).
(3) From the substrate of step 1: Octanoyl-[acp] => [Glycine cleavage system H]-N6-octanoyl-L-lysine. Octanoyl-[acp] + Glycine cleavage system H <=> [Glycine cleavage system H]-N6-octanoyl-L-lysine + Acyl-carrier protein (R12428, EC 2.3.1.181). Catalysed by lipoyl(octanoyl) transferase: lipB.
(4) [Glycine cleavage system H]-N6-octanoyl-L-lysine => Dihydrolipoylprotein. [Glycine cleavage system H]-N6-octanoyl-L-lysine + [Fe-S] cluster scaffold protein carrying a [4Fe-4S]2+ cluster + 2 S-Adenosyl-L-methionine + 2 Reduced [2Fe-2S] ferredoxin + 8 H+ <=> Dihydrolipoylprotein + [Fe-S] cluster scaffold protein + 2 Hydrogen sulfide + 4 Fe2+ + 2 L-Methionine + 2 5'-Deoxyadenosine + 2 Oxidized [2Fe-2S] ferredoxin (R12424, EC 2.8.1.8). Catalysed by lipoyl synthase: lipA.

Glycine cleavage system (module M00621, complete in this genome):
(1) Glycine + Lipoylprotein <=> [Protein]-S8-aminomethyldihydrolipoyllysine + CO2 (R03425, EC 1.4.4.2). Catalysed by glycine cleavage system P protein (glycine dehydrogenase): gcvP (DPV73_07045).
(2) [Protein]-S8-aminomethyldihydrolipoyllysine + Tetrahydrofolate <=> Dihydrolipoylprotein + 5,10-Methylenetetrahydrofolate + Ammonia (R04125, EC 2.1.2.10). Catalysed by glycine cleavage system T protein (aminomethyltransferase): gcvT (DPV73_07055).
(3) Dihydrolipoylprotein <=> Lipoylprotein. Dihydrolipoylprotein + NAD+ <=> Lipoylprotein + NADH + H+ (R03815, EC 1.8.1.4). Catalysed by dihydrolipoyl dehydrogenase: lpdA.
(4) From the substrate of step 2: Glycine + Tetrahydrofolate => Ammonia + 5,10-Methylenetetrahydrofolate. Glycine + Tetrahydrofolate + NAD+ <=> 5,10-Methylenetetrahydrofolate + Ammonia + CO2 + NADH + H+ (R01221, EC 1.4.1.27). Catalysed by glycine cleavage system P protein (glycine dehydrogenase): gcvP; dihydrolipoyl dehydrogenase: lpdA; glycine cleavage system T protein (aminomethyltransferase): gcvT; glycine cleavage system H protein: gcvH (DPV73_07050).

Further reactions:
  2-Oxoglutarate + Thiamin diphosphate => 3-Carboxy-1-hydroxypropyl-ThPP. 2-Oxoglutarate + Thiamin diphosphate <=> 3-Carboxy-1-hydroxypropyl-ThPP + CO2 (R00621, EC 1.2.4.2). Catalysed by 2-oxoglutarate dehydrogenase E1 component: DPV73_17135.
  3-Carboxy-1-hydroxypropyl-ThPP + Enzyme N6-(lipoyl)lysine <=> [Dihydrolipoyllysine-residue succinyltransferase] S-succinyldihydrolipoyllysine + Thiamin diphosphate (R03316, EC 1.2.4.2). Catalysed by 2-oxoglutarate dehydrogenase E1 component: DPV73_17135.
  [Dihydrolipoyllysine-residue succinyltransferase] S-glutaryldihydrolipoyllysine => Enzyme N6-(dihydrolipoyl)lysine + Glutaryl-CoA. Glutaryl-CoA + Enzyme N6-(dihydrolipoyl)lysine <=> CoA + [Dihydrolipoyllysine-residue succinyltransferase] S-glutaryldihydrolipoyllysine (R02571, EC 2.3.1.61). Catalysed by 2-oxoglutarate dehydrogenase E2 component (dihydrolipoamide succinyltransferase): DPV73_17145.
  [Dihydrolipoyllysine-residue succinyltransferase] S-succinyldihydrolipoyllysine => Succinyl-CoA + Enzyme N6-(dihydrolipoyl)lysine. Succinyl-CoA + Enzyme N6-(dihydrolipoyl)lysine <=> CoA + [Dihydrolipoyllysine-residue succinyltransferase] S-succinyldihydrolipoyllysine (R02570, EC 2.3.1.61). Catalysed by 2-oxoglutarate dehydrogenase E2 component (dihydrolipoamide succinyltransferase): DPV73_17145.
  (R)-Lipoate => Lipoyl-AMP. ATP + (R)-Lipoate <=> Diphosphate + Lipoyl-AMP (R07770, EC 6.3.1.20). Catalysed by lipoate---protein ligase: DPV73_17175.
  Octanoic acid => [Lipoyl-carrier protein E2]-N6-octanoyl-L-lysine. ATP + Octanoic acid + Lipoyl-carrier protein E2 <=> [Lipoyl-carrier protein E2]-N6-octanoyl-L-lysine + AMP + Diphosphate (R12429, EC 6.3.1.20). Catalysed by lipoate---protein ligase: DPV73_17175.
  (R)-Lipoate => Lipoylprotein. ATP + (R)-Lipoate + Glycine cleavage system H <=> Lipoylprotein + AMP + Diphosphate (R12433, EC 6.3.1.20). Catalysed by lipoate---protein ligase: DPV73_17175.
  Dihydrolipoate => Dihydrolipoyl-AMP. ATP + Dihydrolipoate <=> Dihydrolipoyl-AMP + Diphosphate (R12434). Catalysed by lipoate---protein ligase: DPV73_17175.
  (R)-Lipoate => Enzyme N6-(lipoyl)lysine. ATP + (R)-Lipoate + Lipoyl-carrier protein E2 <=> Enzyme N6-(lipoyl)lysine + AMP + Diphosphate (R12449, EC 6.3.1.20). Catalysed by lipoate---protein ligase: DPV73_17175.

Modules complete in this genome:
  Glycine cleavage system (M00621)
  Pyruvate oxidation, pyruvate => acetyl-CoA (M00307)
  Lipoic acid biosynthesis, plants and bacteria, octanoyl-ACP => dihydrolipoyl-E2/H (M00881)
